Organism: Aliidiomarina shirensis. Proteins placed by automatic annotation (unreviewed entries).

Sub-pathway: CoA from (R)-pantothenate
Step 1 of 5: pantothenate kinase (EC 2.7.1.33). Genes: coaX (CWE13_12455, A0A432WL47)
  (R)-pantothenate + ATP = (R)-4'-phosphopantothenate + ADP + H(+) [RHEA:16373]
Step 3 of 5: phosphopantothenoylcysteine decarboxylase (EC 4.1.1.36); phosphopantothenate--cysteine ligase (CTP) (EC 6.3.2.5). Genes: coaBC (CWE13_07095, A0A432WVA8)
  N-[(R)-4-phosphopantothenoyl]-L-cysteine + H(+) = (R)-4'-phosphopantetheine + CO2 [RHEA:16793]
  (R)-4'-phosphopantothenate + L-cysteine + CTP = N-[(R)-4-phosphopantothenoyl]-L-cysteine + CMP + diphosphate + H(+) [RHEA:19397]
Step 4 of 5: pantetheine-phosphate adenylyltransferase (EC 2.7.7.3). Genes: coaD (CWE13_06915, A0A432WV79)
  (R)-4'-phosphopantetheine + ATP + H(+) = 3'-dephospho-CoA + diphosphate [RHEA:19801]
Step 5 of 5: dephospho-CoA kinase (EC 2.7.1.24). Genes: coaE (CWE13_06130, A0A432WUT8)
  3'-dephospho-CoA + ATP = ADP + CoA + H(+) [RHEA:18245]

Pathway: coenzyme A biosynthesis (cofactor biosynthesis) in Aliidiomarina shirensis.
